Xanthomonas oryzae pv. oryzae JW11089

Carbohydrate-active enzymes of this genome, by CAZy family (locus or protein name [GenBank protein]).
Taxonomy ID: 64187
Lineage: cellular organisms; Bacteria; Pseudomonadati; Pseudomonadota; Gammaproteobacteria; Lysobacterales; Lysobacteraceae; Xanthomonas; Xanthomonas oryzae
Glycoside Hydrolases (GH) in 69 proteins; GlycosylTransferases (GT) in 41 proteins; Polysaccharide Lyases (PL) in 2 proteins; Carbohydrate Esterases (CE) in 7 proteins; Carbohydrate-Binding Modules (CBM) in 15 proteins

GH2
  EBA19_09575 [QBN96710.1]
  EBA19_21280 [QBN96065.1]
GH3
  EBA19_22325 [QBN96207.1]
  EBA19_23870 [QBN96412.1]
  EBA19_09570 [QBN94387.1]
  EBA19_10005 [QBN96714.1]
  EBA19_12725 [QBN96753.1]
  EBA19_12760 [QBN96756.1]
GH5
  EBA19_01470 [QBN93250.1]
  EBA19_01490 [QBN93252.1]
  EBA19_01480 [QBN93251.1]
GH5+CBM2
  EBA19_21770 [QBN96137.1]
GH5+CBM63
  EBA19_21870 [QBN96150.1]
GH6
  EBA19_21865 [QBN96149.1]
GH10
  EBA19_23900 [QBN96416.1]
GH12
  EBA19_05730 [QBN96648.1]
GH13
  EBA19_00575 (TreY) [QBN93147.1]
  EBA19_01060 (TreS) [QBN93200.1]
  EBA19_05845 [QBN93865.1]
  EBA19_01065 [QBN93201.1]
GH15
  EBA19_08570 [QBN94232.1]
GH18
  EBA19_09590 [QBN94388.1]
GH19
  EBA19_09145 [QBN94322.1]
  EBA19_18770 [QBN95703.1]
GH23
  EBA19_14780 [QBN95147.1]
  EBA19_04365 [QBN96635.1]
GH23+CBM50
  EBA19_17580 [QBN95543.1]
  EBA19_05475 [QBN93812.1]
GH29
  EBA19_09595 [QBN94389.1]
GH29+CBMnc+CBM32
  EBA19_09855 [QBN94430.1]
GH30
  EBA19_19550 [QBN95826.1]
GH31
  EBA19_15675 [QBN95275.1]
GH33
  EBA19_09460 [QBN94373.1]
GH35
  EBA19_16855 (fragment) [QBN95441.1]
  EBA19_09500 [QBN94378.1]
  EBA19_16870 (fragment) [QBN95443.1]
  EBA19_16860 [QBN95442.1]
GH37
  EBA19_21825 (TreA) [QBN96144.1]
GH43
  EBA19_24465 [QBN96499.1]
  EBA19_23930 [QBN96419.1]
  EBA19_16820 [QBN95434.1]
GH43+CBM91
  EBA19_23865 [QBN96934.1]
GH51
  EBA19_06995 [QBN94033.1]
GH67
  EBA19_23850 [QBN96409.1]
GH73
  EBA19_13820 (FlgJ) [QBN95002.1]
GH77
  EBA19_00570 (MalQ) [QBN93146.1]
GH84
  EBA19_01140 [QBN93205.1]
GH92
  EBA19_09510 [QBN94379.1]
GH94
  EBA19_01735 [QBN96590.1]
GH98+CBM35
  EBA19_20520 [QBN95963.1]
GH103
  EBA19_01515 [QBN93255.1]
  EBA19_21465 (MltB) [QBN96092.1]
GH104
  EBA19_15800 (fragment) [QBN95293.1]
  EBA19_15795 (fragment) [QBN95292.1]
GH115
  EBA19_01740 [QBN93284.1]
GH121
  EBA19_16825 [QBN95435.1]
GH125
  EBA19_09515 [QBN94380.1]
GH144
  EBA19_11570 [QBN94673.1]
GH146
  EBA19_16785 [QBN95431.1]
GH186
  EBA19_01285 [QBN93227.1]
GHnc
  EBA19_00490 [QBN93133.1]
  EBA19_18865 (fragment) [QBN95715.1]
  EBA19_04725 (MltG) [QBN93716.1]
  EBA19_21460 [QBN96091.1]
GT1
  EBA19_10745 (fragment) [QBN94567.1]
GT2
  EBA19_21235 (PgaC) [QBN96057.1]
  EBA19_09730 [QBN94412.1]
  EBA19_04605 [QBN93697.1]
  EBA19_03135 [QBN93483.1]
  EBA19_04165 [QBN93634.1]
  EBA19_21730 (MdoH) [QBN96132.1]
  EBA19_03535 [QBN93535.1]
  EBA19_16130 [QBN95340.1]
  EBA19_02640 [QBN93411.1]
  EBA19_02415 [QBN93378.1]
GT2+GT2
  EBA19_13925 [QBN95023.1]
GT2+GTnc
  EBA19_09340 [QBN94355.1]
GT4
  EBA19_19925 [QBN95880.1]
  EBA19_04155 (fragment) [QBN93632.1]
  EBA19_04940 [QBN93749.1]
  EBA19_17115 [QBN95473.1]
  EBA19_16100 [QBN95336.1]
  EBA19_16095 [QBN95335.1]
GT5
  EBA19_00555 (GlgA) [QBN93143.1]
GT9
  EBA19_05605 [QBN93832.1]
GT19
  EBA19_10505 [QBN96723.1]
GT20
  EBA19_08565 (OtsA) [QBN94231.1]
GT25
  EBA19_22160 [QBN96186.1]
GT26
  EBA19_17090 [QBN96825.1]
GT28
  EBA19_20740 (MurG) [QBN95991.1]
GT30
  EBA19_04955 [QBN93752.1]
GT32
  EBA19_13390 [QBN94943.1]
GT41
  EBA19_19500 [QBN95818.1]
GT51
  EBA19_09725 [QBN94411.1]
  EBA19_09345 (MrcB) [QBN94356.1]
  EBA19_06165 [QBN93909.1]
GT70
  EBA19_17100 [QBN95470.1]
GT94
  EBA19_17110 [QBN95472.1]
GT119
  EBA19_20745 (FtsW) [QBN95992.1]
  EBA19_21525 (RodA) [QBN96099.1]
GT121
  EBA19_03130 [QBN93482.1]
  EBA19_04945 [QBN93750.1]
GTnc
  EBA19_04565 [QBN93692.1]
  EBA19_20990 [QBN96032.1]
PL4
  EBA19_05740 [QBN93850.1]
PL9
  EBA19_12120 (fragment) [QBN94752.1]
CE4
  EBA19_23555 (PuuE) [QBN96366.1]
CE4+GH153
  EBA19_21230 (PgaB) [QBN96056.1]
CE8
  EBA19_14395 [QBN95093.1]
CE9
  EBA19_21245 (NagA) [QBN96059.1]
CE11
  EBA19_20710 [QBN95985.1]
CE12
  EBA19_01390 (fragment) [QBN93242.1]
CE20
  EBA19_23855 [QBN96410.1]
CBM48+GH13
  EBA19_01055 (GlgB) [QBN93199.1]
  EBA19_00565 (TreZ) [QBN93145.1]
  EBA19_00585 (GlgX) [QBN93149.1]
  EBA19_00560 [QBN93144.1]
CBM50
  EBA19_03105 [QBN93477.1]
  EBA19_21480 [QBN96093.1]
  EBA19_15915 [QBN96804.1]